Starch and sucrose metabolism in Ruminococcus bromii ERR1022486
Subsystem of AGORA2 Ruminococcus bromii ERR1022486, a genome-scale metabolic model of Ruminococcus bromii ERR1022486, version 2.01. It holds 19 reactions and 7 genes.

1. Alpha-Amylase, Extracellular (Strch1 -> Strch2)
   8 Water + starch, structure 1 (1,6-{7[1,4-Glc], 4[1,4-Glc]}) => 8 D-glucose + starch, structure 2 (1,6-{2[1,4-Glc], [1,4-Glc]})  (extracellular space)
   MetaNetX MNXR95832

2. Oligo-1, 6-Glucosidase (Strch2 ->Strch3), Extracellular
   Water + starch, structure 2 (1,6-{2[1,4-Glc], [1,4-Glc]}) => D-glucose + Maltose  (extracellular space)
   MetaNetX MNXR102084

3. Amylopectin hydrolysis
   Amylopectin, 900 repeat units + 299 Water => 300 maltotriose  (extracellular space)

4. amylose hydrolysis by alpha-1,4-amylase, EC 3.2.1.1
   amylose (n=300 repeat units, alpha-1,4-glc) + 199 Water => 100 D-glucose + 100 Maltose  (extracellular space)

5. starch hydrolysis by alpha-1,4-amylase and alpha-1,6 pullulanase, EC 3.2.1.1
   499 Water + Resistant starch => 100 D-glucose + 100 Maltose + 300 maltotriose  (extracellular space)

6. Maltodextrin glucosidase (dextrin), EC 3.2.1.20
   Dextrin + 5 Water => 6 D-glucose  (cytosol)
   MetaNetX MNXR94314

7. glycogen synthase (ADPGlc), EC 2.4.1.21
   ADP alpha-D-glucoside(2-) => ADP + Glycogen + proton  (cytosol)
   Genes: ERR1022486.contigs.RAST.CDS.1809
   MetaNetX MNXR80378

8. glycogen phosphorylase
   Glycogen + hydrogenphosphate => D-Glucose 1-phosphate  (cytosol)
   Genes: ERR1022486.contigs.RAST.CDS.1234
   MetaNetX MNXR93939

9. Glucose-1-phosphate cytidylyltransferase (EC 2.7.7.33)
   CTP + D-Glucose 1-phosphate + proton <=> CDPglucose + Diphosphate  (cytosol)
   Genes: ERR1022486.contigs.RAST.CDS.1538
   MetaNetX MNXR71287

10. maltose-6-phosphate hydrolase, EC 3.2.1.122
   Water + Maltose 6-phosphate => D-Glucose 6-phosphate + D-glucose  (cytosol)
   MetaNetX MNXR93691

11. Maltodextrin Glucosidase (Maltotriose), EC 3.2.1.20
   Water + maltotriose => D-glucose + Maltose  (cytosol)
   MetaNetX MNXR101619

12. Amylomaltase (maltotriose), EC 2.4.1.25
   Maltose + maltotriose => D-glucose + Maltotetraose  (cytosol)
   Genes: ERR1022486.contigs.RAST.CDS.1233
   MetaNetX MNXR94163

13. Amylomaltase (maltotetraose), EC 2.4.1.25
   Maltose + Maltotetraose => D-glucose + maltopentaose  (cytosol)
   Genes: ERR1022486.contigs.RAST.CDS.1233
   MetaNetX MNXR94164

14. Amylomaltase (maltopentaose), EC 2.4.1.25
   Maltose + maltopentaose => D-glucose + Maltohexaose  (cytosol)
   Genes: ERR1022486.contigs.RAST.CDS.1233
   MetaNetX MNXR94165

15. Amylomaltase (maltohexaose), EC 2.4.1.25
   Maltose + Maltohexaose => D-glucose + maltoheptaose  (cytosol)
   Genes: ERR1022486.contigs.RAST.CDS.1233
   MetaNetX MNXR94166

16. Alpha-Glucosidase, EC 3.2.1.20
   Water + Maltose => 2 D-glucose  (cytosol)
   Genes: ERR1022486.contigs.RAST.CDS.262
   KEGG R00028; MetaNetX MNXR101350

17. maltose trehalose isomerase, EC 5.4.99.16
   Trehalose <=> Maltose  (cytosol)
   Genes: ERR1022486.contigs.RAST.CDS.751
   MetaNetX MNXR3648

18. pullulane hydrolysis by alpha-1,6 pullulanase and alpha-amylase, EC 3.2.1.41
   399 Water + pullulan (n=1200 repeat units, alpha-1,4 and alph-1,6 bounds) => 400 maltotriose  (extracellular space)

19. trehalose-6-phosphate hydrolase, EC 3.2.1.93
   Water + alpha,alpha-Trehalose 6-phosphate => D-Glucose 6-phosphate + D-glucose  (cytosol)
   Genes: ERR1022486.contigs.RAST.CDS.338
   MetaNetX MNXR93690